Pathway: Mycolic acid biosynthesis - Mycobacterium pseudoshottsii
KEGG pathway mpse00074
Organism: Mycobacterium pseudoshottsii (Prokaryotes > Bacteria > Actinomycetota > Mycobacterium)
Projected from a reference pathway through KEGG orthologs, so not all of it need apply to this organism.
Class: Metabolism > Lipid metabolism

Mycolic acids are alpha-alkyl, beta-hydroxy long-chain fatty acids, which are essential components of the cell walls of mycobacteria and related bacteria such as Nocardia and Rhodococcus. The structures of mycolic acids are composed of a meromycolic chain and an alpha-branch. Functional groups and carbon chain lengths vary depending on the genus, species and strain levels of bacteria. Corynebacteria also synthesize mycolic acids, called corynomycolic acids, which are shorter and less modified than mycobacterial mycolic acids. In mycobacteria, the biosynthetic pathway starts with de novo synthesis and elongation of fatty acids by FAS I and FAS II, respectively. FAS II products undergo further elongation, desaturation and modification to produce meromycolic acids, while carboxylation of very-long-chain acyl-CoA further elongated by FAS I yields carboxyacyl-CoA (alpha-branch). Mycolic beta-ketoester formed by condensation of the activated meromycolic chain and the carboxylated acyl chain, upon reduction, leads to the mature mycolate, TMM (trehalose monomycolate). Mycolyltransferase (Ag85) then catalyzes the transfer of a mycolate from TMM to the cell wall arabinogalactan and to other TMMs to form mAGP and TDM (trehalose dimycolate), respectively.

Meromycolic acid biosynthesis, initiation and elongation FAS II (KasA and KasB) (module M00886, complete in this genome):
Step 1: Acetyl-CoA => Malonyl-CoA. ATP + Acetyl-CoA + HCO3- <=> ADP + Orthophosphate + Malonyl-CoA (R00742, EC 6.4.1.2). Catalysed by acetyl-CoA/propionyl-CoA/long-chain acyl-CoA carboxylase, biotin carboxylase, biotin carboxyl carrier protein: accA3 (MPSD_14270); acetyl-CoA/propionyl-CoA carboxylase carboxyl transferase subunit: accD6 (MPSD_34170).
Step 2: Malonyl-CoA + Acyl-carrier protein => Malonyl-[acyl-carrier protein]. Malonyl-CoA + Acyl-carrier protein <=> CoA + Malonyl-[acyl-carrier protein] (R01626, EC 2.3.1.39, 2.3.1.-). Catalysed by [acyl-carrier-protein] S-malonyltransferase: fabD2 (MPSD_11180), fabD (MPSD_34130); fatty acid synthase, bacteria type: fas (MPSD_39500).
Step 3: Long-chain acyl-CoA + Malonyl-[acyl-carrier protein] => Long-chain 3-oxoacyl-[acyl-carrier protein]. Long-chain acyl-CoA + Malonyl-[acyl-carrier protein] <=> Long-chain 3-oxoacyl-[acyl-carrier protein] + CoA + CO2 (R13257, EC 2.3.1.301). Catalysed by mycobacterial beta-ketoacyl-[acyl-carrier protein] synthase III: fabH (MPSD_10100).
Step 4: From the product of step 2: Long-chain acyl-[acyl-carrier protein] + Malonyl-[acyl-carrier protein] => Long-chain 3-oxoacyl-[acyl-carrier protein]. Long-chain acyl-[acyl-carrier protein] + Malonyl-[acyl-carrier protein] <=> Long-chain 3-oxoacyl-[acyl-carrier protein] + CO2 + Acyl-carrier protein (R13258, EC 2.3.1.293). Catalysed by meromycolic acid 3-oxoacyl-[acyl-carrier protein] synthase I: kasA (MPSD_34150).
Step 5: Long-chain 3-oxoacyl-[acyl-carrier protein] => Long-chain (3R)-3-hydroxyacyl-[acyl-carrier protein]. Long-chain (3R)-3-hydroxyacyl-[acyl-carrier protein] + NADP+ <=> Long-chain 3-oxoacyl-[acyl-carrier protein] + NADPH + H+ (R13259, EC 1.1.1.-). Catalysed by meromycolic acid 3-oxoacyl-[acyl-carrier protein] reductase: fabG_1 (MPSD_23200).
Step 6: Long-chain (3R)-3-hydroxyacyl-[acyl-carrier protein] => Long-chain trans-2-enoyl-[acyl-carrier protein]. Long-chain (3R)-3-hydroxyacyl-[acyl-carrier protein] <=> Long-chain trans-2-enoyl-[acyl-carrier protein] + H2O (R13260, EC 4.2.1.-). Catalysed by meromycolic acid (3R)-3-hydroxyacyl-[acyl-carrier protein] dehydratase HadA: MPSD_11000; meromycolic acid (3R)-3-hydroxyacyl-[acyl-carrier protein] dehydratase HadB: hadB (MPSD_11010); meromycolic acid (3R)-3-hydroxyacyl-[acyl-carrier protein] dehydratase HadAB: MPSD_00990.
Step 7: Long-chain trans-2-enoyl-[acyl-carrier protein] => Long-chain acyl-[acyl-carrier protein]. Long-chain acyl-[acyl-carrier protein] + NAD+ <=> Long-chain trans-2-enoyl-[acyl-carrier protein] + NADH + H+ (R13261, EC 1.3.1.118). Catalysed by meromycolic acid enoyl-[acyl-carrier protein] reductase: inhA (MPSD_23210).
Step 8: From the product of step 2: Very-long-chain acyl-[acyl-carrier protein] + Malonyl-[acyl-carrier protein] => Very-long-chain 3-oxoacyl-[acyl-carrier protein]. Very-long-chain acyl-[acyl-carrier protein] + Malonyl-[acyl-carrier protein] <=> Very-long-chain 3-oxoacyl-[acyl-carrier protein] + CO2 + Acyl-carrier protein (R13262, EC 2.3.1.293). Catalysed by meromycolic acid 3-oxoacyl-[acyl-carrier protein] synthase I: kasA.
Step 9: Very-long-chain 3-oxoacyl-[acyl-carrier protein] => Very-long-chain (3R)-3-hydroxyacyl-[acyl-carrier protein]. Very-long-chain (3R)-3-hydroxyacyl-[acyl-carrier protein] + NADP+ <=> Very-long-chain 3-oxoacyl-[acyl-carrier protein] + NADPH + H+ (R13263, EC 1.1.1.-). Catalysed by meromycolic acid 3-oxoacyl-[acyl-carrier protein] reductase: fabG_1.
Step 10: Very-long-chain (3R)-3-hydroxyacyl-[acyl-carrier protein] => Very-long-chain trans-2-enoyl-[acyl-carrier protein]. Very-long-chain (3R)-3-hydroxyacyl-[acyl-carrier protein] <=> Very-long-chain trans-2-enoyl-[acyl-carrier protein] + H2O (R13264, EC 4.2.1.-). Catalysed by meromycolic acid (3R)-3-hydroxyacyl-[acyl-carrier protein] dehydratase HadA: MPSD_11000; meromycolic acid (3R)-3-hydroxyacyl-[acyl-carrier protein] dehydratase HadB: hadB; meromycolic acid (3R)-3-hydroxyacyl-[acyl-carrier protein] dehydratase HadAB: MPSD_00990.
Step 11: Very-long-chain trans-2-enoyl-[acyl-carrier protein] => Very-long-chain acyl-[acyl-carrier protein]. Very-long-chain acyl-[acyl-carrier protein] + NAD+ <=> Very-long-chain trans-2-enoyl-[acyl-carrier protein] + NADH + H+ (R13265, EC 1.3.1.118). Catalysed by meromycolic acid enoyl-[acyl-carrier protein] reductase: inhA.
Step 12: From the product of step 2: Ultra-long-chain mono-unsaturated acyl-[acyl-carrier protein] + Malonyl-[acyl-carrier protein] => Ultra-long-chain mono-unsaturated 3-oxo-fatty acyl-[acyl-carrier protein]. Ultra-long-chain mono-unsaturated acyl-[acyl-carrier protein] + Malonyl-[acyl-carrier protein] <=> Ultra-long-chain mono-unsaturated 3-oxo-fatty acyl-[acyl-carrier protein] + CO2 + Acyl-carrier protein (R13266, EC 2.3.1.293). Catalysed by meromycolic acid 3-oxoacyl-[acyl-carrier protein] synthase I: kasA.
Step 13: Ultra-long-chain mono-unsaturated 3-oxo-fatty acyl-[acyl-carrier protein] => Ultra-long-chain mono-unsaturated (3R)-3-hydroxyacyl-[acyl-carrier protein]. Ultra-long-chain mono-unsaturated (3R)-3-hydroxyacyl-[acyl-carrier protein] + NADP+ <=> Ultra-long-chain mono-unsaturated 3-oxo-fatty acyl-[acyl-carrier protein] + NADPH + H+ (R13267, EC 1.1.1.-). Catalysed by meromycolic acid 3-oxoacyl-[acyl-carrier protein] reductase: fabG_1.
Step 14: Ultra-long-chain mono-unsaturated (3R)-3-hydroxyacyl-[acyl-carrier protein] => Ultra-long-chain mono-unsaturated trans-2-enoyl-[acyl-carrier protein]. Ultra-long-chain mono-unsaturated (3R)-3-hydroxyacyl-[acyl-carrier protein] <=> Ultra-long-chain mono-unsaturated trans-2-enoyl-[acyl-carrier protein] + H2O (R13268, EC 4.2.1.-). Catalysed by meromycolic acid (3R)-3-hydroxyacyl-[acyl-carrier protein] dehydratase HadA: MPSD_11000; meromycolic acid (3R)-3-hydroxyacyl-[acyl-carrier protein] dehydratase HadB: hadB; meromycolic acid (3R)-3-hydroxyacyl-[acyl-carrier protein] dehydratase HadAB: MPSD_00990.
Step 15: Ultra-long-chain mono-unsaturated trans-2-enoyl-[acyl-carrier protein] => Ultra-long-chain mono-unsaturated acyl-[acyl-carrier protein]. Ultra-long-chain mono-unsaturated acyl-[acyl-carrier protein] + NAD+ <=> Ultra-long-chain mono-unsaturated trans-2-enoyl-[acyl-carrier protein] + NADH + H+ (R13269, EC 1.3.1.118). Catalysed by meromycolic acid enoyl-[acyl-carrier protein] reductase: inhA.
Step 16: From the product of step 2: Ultra-long-chain di-unsaturated acyl-[acyl-carrier protein] + Malonyl-[acyl-carrier protein] => Ultra-long-chain di-unsaturated 3-oxo-fatty acyl-[acyl-carrier protein]. Ultra-long-chain di-unsaturated acyl-[acyl-carrier protein] + Malonyl-[acyl-carrier protein] <=> Ultra-long-chain di-unsaturated 3-oxo-fatty acyl-[acyl-carrier protein] + CO2 + Acyl-carrier protein (R13270, EC 2.3.1.294). Catalysed by meromycolic acid 3-oxoacyl-[acyl-carrier protein] synthase II: kasB (MPSD_34160).
Step 17: Ultra-long-chain di-unsaturated 3-oxo-fatty acyl-[acyl-carrier protein] => Ultra-long-chain di-unsaturated (3R)-3-hydroxyacyl-[acyl-carrier protein]. Ultra-long-chain di-unsaturated (3R)-3-hydroxyacyl-[acyl-carrier protein] + NADP+ <=> Ultra-long-chain di-unsaturated 3-oxo-fatty acyl-[acyl-carrier protein] + NADPH + H+ (R13271, EC 1.1.1.-). Catalysed by meromycolic acid 3-oxoacyl-[acyl-carrier protein] reductase: fabG_1.
Step 18: Ultra-long-chain di-unsaturated (3R)-3-hydroxyacyl-[acyl-carrier protein] => Ultra-long-chain di-unsaturated trans-2-enoyl-[acyl-carrier protein]. Ultra-long-chain di-unsaturated (3R)-3-hydroxyacyl-[acyl-carrier protein] <=> Ultra-long-chain di-unsaturated trans-2-enoyl-[acyl-carrier protein] + H2O (R13272, EC 4.2.1.-). Catalysed by meromycolic acid (3R)-3-hydroxyacyl-[acyl-carrier protein] dehydratase HadB: hadB; meromycolic acid (3R)-3-hydroxyacyl-[acyl-carrier protein] dehydratase HadC: MPSD_11020; meromycolic acid (3R)-3-hydroxyacyl-[acyl-carrier protein] dehydratase HadD: MPSD_09570.
Step 19: Ultra-long-chain di-unsaturated trans-2-enoyl-[acyl-carrier protein] => Ultra-long-chain di-unsaturated acyl-[acyl-carrier protein]. Ultra-long-chain di-unsaturated acyl-[acyl-carrier protein] + NAD+ <=> Ultra-long-chain di-unsaturated trans-2-enoyl-[acyl-carrier protein] + NADH + H+ (R13273, EC 1.3.1.118). Catalysed by meromycolic acid enoyl-[acyl-carrier protein] reductase: inhA.

Mycolic acid biosynthesis, meromycolic acid + alpha-carboxyacyl-CoA + trehalose => TMM => TDM/mAGP/GMM (module M00887, complete in this genome):
Step 1: Very-long-chain acyl-CoA => Very-long-chain alpha-carboxyacyl-CoA. ATP + Very-long-chain acyl-CoA + HCO3- <=> ADP + Orthophosphate + Very-long-chain alpha-carboxyacyl-CoA (R13256, EC 6.4.1.-). Catalysed by acetyl-CoA/propionyl-CoA/long-chain acyl-CoA carboxylase, biotin carboxylase, biotin carboxyl carrier protein: accA3; propionyl-CoA/long-chain acyl-CoA carboxylase carboxyl transferase subunit: accD5 (MPSD_14330); acyl-CoA carboxylase epsilon subunit: MPSD_14320.
Step 2: New starting compound: Meromycolic acid => Meromycoloyl-[acp Pks13]. ATP + Meromycolic acid + Acyl-carrier protein <=> AMP + Diphosphate + Meromycoloyl-[acp Pks13] (R13274, EC 6.2.1.-). Catalysed by fatty acyl-AMP ligase FadD32: fadD32 (MPSD_54910).
Step 3: Meromycoloyl-[acp Pks13] + Very-long-chain alpha-carboxyacyl-CoA + alpha,alpha-Trehalose => Trehalose mycolic-beta-ketoester. Meromycoloyl-[acp] + Very-long-chain alpha-carboxyacyl-CoA + alpha,alpha-Trehalose <=> Trehalose mycolic-beta-ketoester + CoA + CO2 + Acyl-carrier protein (R13275). Catalysed by polyketide synthase 13: pks13 (MPSD_54900).
Step 4: Trehalose mycolic-beta-ketoester => Trehalose monomycolate. Trehalose monomycolate + NADP+ <=> Trehalose mycolic-beta-ketoester + NADPH + H+ (R13276). Catalysed by mycolic acid reductase: MPSD_39210.
Step 5: Trehalose monomycolate => Trehalose dimycolate. 2 Trehalose monomycolate <=> alpha,alpha-Trehalose + Trehalose dimycolate (R13277, EC 2.3.1.122). Catalysed by diacylglycerol O-acyltransferase / trehalose O-mycolyltransferase / mycolyltransferase Ag85: fbpC (MPSD_04180), fbpB (MPSD_28590), MPSD_47100, fbpA (MPSD_54950).
Step 6: From the product of step 4: Trehalose monomycolate => mAGP. Trehalose monomycolate + AGP <=> alpha,alpha-Trehalose + mAGP (R13278, EC 2.3.1.-). Catalysed by diacylglycerol O-acyltransferase / trehalose O-mycolyltransferase / mycolyltransferase Ag85: fbpC, fbpB, MPSD_47100, fbpA.
Step 7: From the product of step 4: Trehalose monomycolate + D-Glucose => Glucose monomycolate. Trehalose monomycolate + D-Glucose <=> alpha,alpha-Trehalose + Glucose monomycolate (R13280, EC 2.3.1.-). Catalysed by diacylglycerol O-acyltransferase / trehalose O-mycolyltransferase / mycolyltransferase Ag85: fbpC, fbpB, MPSD_47100, fbpA.

Further reactions:
* Apo-[acyl-carrier protein] => Acyl-carrier protein. CoA + Apo-[acyl-carrier protein] <=> Adenosine 3',5'-bisphosphate + Acyl-carrier protein (R01625, EC 2.7.8.7). Catalysed by holo-[acyl-carrier protein] synthase: acpS (MPSD_39490); enterobactin synthetase component D / holo-[acyl-carrier protein] synthase: MPSD_19350.

Other genes on the map:
* MPSD_37710: acyl-[acyl-carrier protein] desaturase [K03921; EC 1.14.19.2, 1.14.19.11, 1.14.19.26]
* desA1 (MPSD_50380): acyl-[acyl-carrier protein] desaturase [K03921; EC 1.14.19.2, 1.14.19.11, 1.14.19.26]
* desA2 (MPSD_45160): acyl-[acyl-carrier protein] desaturase [K03922; EC 1.14.19.2, 1.14.19.-]
* umaA1 (MPSD_09180): mycolic acid methyltransferase UmaA [K26590; EC 2.1.1.-]
* pcaA (MPSD_09190): cyclopropane mycolic acid synthase PcaA [K26591]
* mmaA4 (MPSD_11090): hydroxy mycolic acid synthase MmaA4 [K26592]
* cmaB (MPSD_11100): methoxy mycolic acid synthase MmaA3 [K26593]
* mmaA2_1 (MPSD_11110): cyclopropane mycolic acid synthase MmaA2 [K26595]
* mmaA2_3 (MPSD_39020): cyclopropane mycolic acid synthase MmaA2 [K26595]
* cmaA2 (MPSD_09560): cyclopropane mycolic acid synthase CmaA2 [K26596]

Modules complete in this genome:
* Mycolic acid biosynthesis, meromycolic acid + alpha-carboxyacyl-CoA + trehalose => TMM => TDM/mAGP/GMM (M00887)
* Meromycolic acid biosynthesis, initiation and elongation FAS II (KasA) (M00885)
* Meromycolic acid biosynthesis, initiation and elongation FAS II (KasA and KasB) (M00886)
